# RNA biosynthesis > organelle machinery > RNA polymerase activities > plastid-encoded RNA polymerase (PEP) complex > regulatory co-factor components > component TAC16

Organism: Durio zibethinus
Source: MapMan bin assignment (PLAZA 5.0)

Genes assigned to this bin (3):
- Duzib150G0637
- Duzib168G0134
- Duzib170G1039

Identifier: 15.6.1.2.3.6
Parent bin: RNA biosynthesis > organelle machinery > RNA polymerase activities > plastid-encoded RNA polymerase (PEP) complex > regulatory co-factor components
